Lipid metabolism > sphingolipid biosynthesis > sphingoid long-chain base phosphate phosphatase
Musa acuminata, MapMan bin assignment (PLAZA 5.0)

Identifier: 5.4.9
Parent bin: Lipid metabolism > sphingolipid biosynthesis

Genes assigned to this bin (3):
- Ma02_g14280
- Ma04_g35160
- Ma05_g26960
